Riboflavin biosynthesis in Clostridium uliginosum

Class: Cofactor biosynthesis. Proteins placed by automatic annotation (unreviewed entries).

Sub-pathway: 2-hydroxy-3-oxobutyl phosphate from D-ribulose 5-phosphate
Step 1 of 1: 3,4-dihydroxy-2-butanone-4-phosphate synthase (EC 4.1.99.12). Genes: ribB (SAMN05421842_1034, A0A1I1ILZ8)
  D-ribulose 5-phosphate = (2S)-2-hydroxy-3-oxobutyl phosphate + formate + H(+) [RHEA:18457]
Step 1 of 1: 3,4-dihydroxy-2-butanone-4-phosphate synthase (EC 4.1.99.12); GTP cyclohydrolase II (EC 3.5.4.25). Genes: ribBA (SAMN05421842_108135, A0A1I1LNC6)
  D-ribulose 5-phosphate = (2S)-2-hydroxy-3-oxobutyl phosphate + formate + H(+) [RHEA:18457]
  GTP + 4 H2O = 2,5-diamino-6-hydroxy-4-(5-phosphoribosylamino)-pyrimidine + formate + 2 phosphate + 3 H(+) [RHEA:23704]

Sub-pathway: 5-amino-6-(D-ribitylamino)uracil from GTP
Step 2 of 4: diaminohydroxyphosphoribosylaminopyrimidine deaminase (EC 3.5.4.26); 5-amino-6-(5-phosphoribosylamino)uracil reductase (EC 1.1.1.193). Genes: SAMN05421842_108133 (A0A1I1LMQ4)
  2,5-diamino-6-hydroxy-4-(5-phosphoribosylamino)-pyrimidine + H2O + H(+) = 5-amino-6-(5-phospho-D-ribosylamino)uracil + NH4(+) [RHEA:21868]
  5-amino-6-(5-phospho-D-ribitylamino)uracil + NADP(+) = 5-amino-6-(5-phospho-D-ribosylamino)uracil + NADPH + H(+) [RHEA:17845]

Sub-pathway: riboflavin from 2-hydroxy-3-oxobutyl phosphate and 5-amino-6-(D-ribitylamino)uracil
Step 1 of 2: 6,7-dimethyl-8-ribityllumazine synthase (EC 2.5.1.78). Genes: ribH (SAMN05421842_108136, A0A1I1LN36)
  (2S)-2-hydroxy-3-oxobutyl phosphate + 5-amino-6-(D-ribitylamino)uracil = 6,7-dimethyl-8-(1-D-ribityl)lumazine + phosphate + 2 H2O + H(+) [RHEA:26152]
